Carbohydrates and related molecules in Cobetia marina JCM 21022
Subsystem of EMBL GEMs Cobetia marina JCM 21022, a genome-scale metabolic model of Cobetia marina JCM 21022. It holds 6 reactions and 5 genes.
The model file names no subsystems; reactions are grouped by the subsystem or pathway that their identifiers have in BiGG, VMH, KEGG or MetaCyc, so a group may be only a fragment of its pathway.

- H2O + NAD+ + Propanal => 2 H+ + NADH + Propionate (n-C3:0) in the cytosol. Aldehyde dehydrogenase  propanal  NAD, encoded by BFX80_RS10220 [WP_084208791_1] or WP_084209673.1.
- H2O + Formamide => Formate + Ammonium in the cytosol. FORAMD (EC 3.5.1.49), encoded by WP_084209742.1.
- 2 Glyoxylate + H+ => CO2 + 2 Hydroxy 3 oxopropanoate in the cytosol. Glyoxalate carboligase (EC 4.1.1.47), no gene assigned.
- (R)-Glycerate + NAD+ <=> H+ + NADH + 2 Hydroxy 3 oxopropanoate in the cytosol. 2 hydroxy 3 oxopropionate reductase  NAD (EC 1.1.1, 1.1.1.60), encoded by BFX80_RS14950 [WP_084209308_1].
- ATP + 2-Inosose => ADP + Dihydroxyacetone phosphate + 2 H+ + Malonate semialdehyde in the cytosol. Inositol catabolic reactions  lumped, no gene assigned.
- 2 H2O + Dextrin => 2 D-Glucose in the cytosol. Maltodextrin glucosidase  dextrin, encoded by BFX80_RS11195 [WP_084208939_1].